Organism: Oropetium thomaeum
Source: MapMan bin assignment (PLAZA 5.0)

Genes assigned to this bin (7):
Ot_Chr5_g15413, Ot_Chr7_g10272, Ot_Chr5_g03620, Ot_Chr4_gn35486, Ot_Chr10_g24151, Ot_Chr5_gn36350, Ot_Chr10_g24073

MapMan bin: RNA processing > mRNA sequestration > mRNA-binding regulatory factor (TZF)
Identifier: 16.8.2
Parent bin: RNA processing > mRNA sequestration
